Glycine biosynthesis in Saccharopolyspora rectivirgula

Class: Amino-acid biosynthesis. Proteins placed by automatic annotation (unreviewed entries).

Sub-pathway: glycine from L-serine
Step 1 of 1: glycine hydroxymethyltransferase (EC 2.1.2.1). Genes: glyA (GU90_10100, A0A073B9S0)
  (6R)-5,10-methylene-5,6,7,8-tetrahydrofolate + glycine + H2O = (6S)-5,6,7,8-tetrahydrofolate + L-serine [RHEA:15481]
